# Vesicle trafficking > post-Golgi trafficking > vesicle tethering > RAB-GTPase activities > E-class RAB GTPase

Organism: Actinidia chinensis
Source: MapMan bin assignment (PLAZA 5.0)

Genes assigned to this bin (1):
- Actinidia11244

Identifier: 22.3.4.1.5
Parent bin: Vesicle trafficking > post-Golgi trafficking > vesicle tethering > RAB-GTPase activities
